TRNA-queuosine biosynthesis in Kriegella aquimaris

Class: tRNA modification. Proteins placed by automatic annotation (unreviewed entries).

Member: tRNA-guanosine(34) preQ1 transglycosylase (EC 2.4.2.29). Genes: tgt (SAMN04488514_107213, A0A1G9SDP9)
  7-aminomethyl-7-carbaguanine + guanosine(34) in tRNA = 7-aminomethyl-7-carbaguanosine(34) in tRNA + guanine [RHEA:24104]
Member: S-adenosylmethionine:tRNA ribosyltransferase-isomerase (EC 2.4.99.17). Genes: queA (SAMN04488514_104109, A0A1G9PRA4)
  7-aminomethyl-7-carbaguanosine(34) in tRNA + S-adenosyl-L-methionine = epoxyqueuosine(34) in tRNA + adenine + L-methionine + 2 H(+) [RHEA:32155]
Member: epoxyqueuosine reductase (EC 1.17.99.6). Genes: queG (SAMN04488514_10974, A0A1G9THV0)
  epoxyqueuosine(34) in tRNA + AH2 = queuosine(34) in tRNA + A + H2O [RHEA:32159]
